L-serine biosynthesis in Abrus precatorius

Class: Amino-acid biosynthesis. Proteins placed by automatic annotation (unreviewed entries).

Sub-pathway: L-serine from 3-phospho-D-glycerate
Step 1 of 3: phosphoglycerate dehydrogenase (EC 1.1.1.95). Genes: LOC113857133 (A0A8B8KLI8), LOC113870748 (A0A8B8M4U6)
  (2R)-3-phosphoglycerate + NAD(+) = 3-phosphooxypyruvate + NADH + H(+) [RHEA:12641]
Step 2 of 3: phosphoserine transaminase (EC 2.6.1.52). Genes: LOC113859186 (A0A8B8KV84), LOC113869202 (A0A8B8M050)
  O-phospho-L-serine + 2-oxoglutarate = 3-phosphooxypyruvate + L-glutamate [RHEA:14329]
  4-(phosphooxy)-L-threonine + 2-oxoglutarate = (R)-3-hydroxy-2-oxo-4-phosphooxybutanoate + L-glutamate [RHEA:16573]
Step 3 of 3: phosphoserine phosphatase (EC 3.1.3.3). Genes: LOC113852797 (A0A8B8K6S5)
  O-phospho-L-serine + H2O = L-serine + phosphate [RHEA:21208]
